# Solute transport > channels > CorA family > metal cation transporter (MRS/MGT)

Organism: Hordeum vulgare
Source: MapMan bin assignment (PLAZA 5.0)

Genes assigned to this bin (8):
Horvu_MOREX_3H01G571200, Horvu_MOREX_1H01G335300, Horvu_MOREX_4H01G026400, Horvu_MOREX_3H01G508200, Horvu_MOREX_3H01G508100, Horvu_MOREX_5H01G557500, Horvu_MOREX_2H01G522100, Horvu_MOREX_7H01G678100

Identifier: 24.3.3.1
Parent bin: Solute transport > channels > CorA family
